Organism: Arabidopsis thaliana
Source: MapMan bin assignment (MapMan store resource 532)

Genes assigned to this bin (1):
- AT2G39260 (regulator of nonsense transcripts UPF2)

MapMan bin: RNA processing > RNA homeostasis > NMD Nonsense-Mediated Decay > co-effector protein (UPF2)
Identifier: 16.4.6.4
Parent bin: RNA processing > RNA homeostasis > NMD Nonsense-Mediated Decay
